Organism: Desulforamulus putei DSM 12395. Proteins placed by automatic annotation (unreviewed entries).

Sub-pathway: (S)-tetrahydrodipicolinate from L-aspartate
Step 1 of 4: aspartate kinase (EC 2.7.2.4). Genes: SAMN02745133_00439 (A0A1M4TEG7), SAMN02745133_01668 (A0A1M4YB92)
  L-aspartate + ATP = 4-phospho-L-aspartate + ADP [RHEA:23776]
Step 2 of 4: aspartate-semialdehyde dehydrogenase (EC 1.2.1.11). Genes: asd (SAMN02745133_00440, A0A1M4TEW6)
  L-aspartate 4-semialdehyde + phosphate + NADP(+) = 4-phospho-L-aspartate + NADPH + H(+) [RHEA:24284]
Step 3 of 4: 4-hydroxy-tetrahydrodipicolinate synthase (EC 4.3.3.7). Genes: dapA (SAMN02745133_00438, A0A1M4TE70)
  L-aspartate 4-semialdehyde + pyruvate = (2S,4S)-4-hydroxy-2,3,4,5-tetrahydrodipicolinate + H2O + H(+) [RHEA:34171]
Step 4 of 4: 4-hydroxy-tetrahydrodipicolinate reductase (EC 1.17.1.8). Genes: dapB (SAMN02745133_00443, A0A1M4TEX4)
  (S)-2,3,4,5-tetrahydrodipicolinate + NAD(+) + H2O = (2S,4S)-4-hydroxy-2,3,4,5-tetrahydrodipicolinate + NADH + H(+) [RHEA:35323]
  (S)-2,3,4,5-tetrahydrodipicolinate + NADP(+) + H2O = (2S,4S)-4-hydroxy-2,3,4,5-tetrahydrodipicolinate + NADPH + H(+) [RHEA:35331]

Sub-pathway: LL-2,6-diaminopimelate from (S)-tetrahydrodipicolinate (aminotransferase route)
Step 1 of 1: LL-diaminopimelate aminotransferase (EC 2.6.1.83). Genes: dapL (SAMN02745133_00229, A0A1M4ST84)
  (2S,6S)-2,6-diaminopimelate + 2-oxoglutarate = (S)-2,3,4,5-tetrahydrodipicolinate + L-glutamate + H2O + H(+) [RHEA:23988]

Sub-pathway: DL-2,6-diaminopimelate from LL-2,6-diaminopimelate
Step 1 of 1: diaminopimelate epimerase (EC 5.1.1.7). Genes: dapF (SAMN02745133_00228, A0A1M4SSZ9)
  (2S,6S)-2,6-diaminopimelate = meso-2,6-diaminopimelate [RHEA:15393]

Sub-pathway: L-lysine from DL-2,6-diaminopimelate
Step 1 of 1: diaminopimelate decarboxylase (EC 4.1.1.20). Genes: lysA (SAMN02745133_01708, A0A1M4YFI3)
  meso-2,6-diaminopimelate + H(+) = L-lysine + CO2 [RHEA:15101]

Pathway: L-lysine biosynthesis via DAP pathway (amino-acid biosynthesis) in Desulforamulus putei DSM 12395.
